Guanine degradation in Paecilomyces variotii No. 5

Class: Purine metabolism. Proteins placed by automatic annotation (unreviewed entries).

Sub-pathway: xanthine from guanine
Step 1 of 1: guanine deaminase (EC 3.5.4.3). Genes: PVAR5_4395 (V5FEC2), PVAR5_3379 (V5HXU1)
  guanine + H2O + H(+) = xanthine + NH4(+) [RHEA:14665]
